Organism: Croceibacter atlanticus HTCC2559, genome GCF_000196315.1 (Bacteroidota); 21 of 21 orthologous groups of one pathway present.

- RpsA, Ribosomal protein S1 (COG0539): CA2559_RS10225 (WP_013187810.1, 619 aa)
- RpsB, Ribosomal protein S2 (COG0052): CA2559_RS04095 (WP_013186580.1, 265 aa)
- RpsC, Ribosomal protein S3 (COG0092): CA2559_RS05775 (WP_013186911.1, 236 aa)
- RpsD, Ribosomal protein S4 or related protein (COG0522): CA2559_RS05865 (WP_013186929.1, 201 aa)
- RpsE, Ribosomal protein S5 (COG0098): CA2559_RS05830 (WP_013186922.1, 174 aa)
- RpsF, Ribosomal protein S6 (COG0360): CA2559_RS09885 (WP_013187739.1, 112 aa)
- RpsG, Ribosomal protein S7 (COG0049): CA2559_RS05730 (WP_013186903.1, 158 aa)
- RpsH, Ribosomal protein S8 (COG0096): CA2559_RS05815 (WP_013186919.1, 132 aa)
- RpsI, Ribosomal protein S9 (COG0103): CA2559_RS04100 (WP_013186581.1, 128 aa)
- RpsJ, Ribosomal protein S10 (COG0051): CA2559_RS05740 (WP_010181931.1, 101 aa)
- RpsK, Ribosomal protein S11 (COG0100): CA2559_RS05860 (WP_013186928.1, 137 aa)
- RpsL, Ribosomal protein S12 (COG0048): CA2559_RS05725 (WP_006795815.1, 124 aa)
- RpsM, Ribosomal protein S13 (COG0099): CA2559_RS05855 (WP_013186927.1, 124 aa)
- RpsN, Ribosomal protein S14 (COG0199): CA2559_RS05810 (WP_013186918.1, 89 aa)
- RpsO, Ribosomal protein S15P/S13E (COG0184): CA2559_RS12120 (WP_013188196.1, 89 aa)
- RpsP, Ribosomal protein S16 (COG0228): CA2559_RS04660 (WP_013186693.1, 191 aa)
- RpsQ, Ribosomal protein S17 (COG0186): CA2559_RS05790 (WP_041241134.1, 85 aa)
- RpsR, Ribosomal protein S18 (COG0238): CA2559_RS09890 (WP_013187740.1, 100 aa)
- RpsS, Ribosomal protein S19 (COG0185): CA2559_RS05765 (WP_013186909.1, 92 aa)
- RpsT, Ribosomal protein S20 (COG0268): CA2559_RS01060 (WP_013185979.1, 82 aa)
- RpsU, Ribosomal protein S21 (COG0828): CA2559_RS00100 (WP_041241045.1, 64 aa)

Pathway or system: Ribosome 30S subunit.
